One subsystem of EMBL GEMs Roseovarius mucosus SMR3, a genome-scale metabolic model of Roseovarius mucosus SMR3: 15 reactions and 15 genes.
The model file names no subsystems; reactions are grouped by the subsystem or pathway that their identifiers have in BiGG, VMH, KEGG or MetaCyc, so a group may be only a fragment of its pathway.

1. Murein D,D-endopeptidase (murein5px4p) (periplasm)
   H2O + Two disacharide linked murein units, pentapeptide crosslinked tetrapeptide (A2pm->D-ala) (middle of chain) => Two linked disacharide pentapeptide and tetrapeptide murein units (uncrosslinked, middle of chain)  (periplasm)
   Genes: WP_081507125.1 or WP_081508272.1

2. Murein D,D-endopeptidase (murein4px4px4p) (periplasm)
   H2O + Three disacharide linked murein units (tetrapeptide crosslinked tetrapeptide (A2pm->D-ala) & tetrapeptide corsslinked tetrapeptide (A2pm->D-ala)) (middle of chain) => Three disacharide linked murein units (tetrapeptide crosslinked tetrapeptide (A2pm->D-ala), one uncrosslinked tetrapaptide) (middle of chain)  (periplasm)
   Genes: WP_081507125.1 or WP_081508272.1

3. Murein lytic transglycosylase (murein4px4p4p) (periplasm)
   Three disacharide linked murein units (tetrapeptide crosslinked tetrapeptide (A2pm->D-ala), one uncrosslinked tetrapaptide) (middle of chain) => N-Acetyl-D-glucosamine(anhydrous)N-Acetylmuramyl-tetrapeptide + Two disacharide linked murein units, tetrapeptide corsslinked tetrapeptide (A2pm->D-ala) (middle of chain)  (periplasm)
   Genes: WP_081506842.1 or WP_081507060.1 or WP_081507295.1 or WP_081507551.1

4. N-Acetyl-D-glucosamine(anhydrous)N-Acetylmuramyl-tetrapeptide amidase (periplasm)
   N-Acetyl-D-glucosamine(anhydrous)N-Acetylmuramyl-tetrapeptide + H2O => L-alanine-D-glutamate-meso-2,6-diaminoheptanedioate-D-alanine + N-Acetyl-D-glucosamine(anhydrous)N-Acetylmuramic acid  (periplasm)
   Genes: WP_081506232.1 or WP_081507751.1

5. Murein D,D-endopeptidase (murein4px4p) (periplasm)
   H2O + Two disacharide linked murein units, tetrapeptide corsslinked tetrapeptide (A2pm->D-ala) (middle of chain) => Two linked disacharide tetrapeptide murein units (uncrosslinked, middle of chain)  (periplasm)
   Genes: WP_081507125.1 or WP_081508272.1

6. Murein lytic transglycosylase (murein4p4p) (periplasm)
   Two linked disacharide tetrapeptide murein units (uncrosslinked, middle of chain) => 2 N-Acetyl-D-glucosamine(anhydrous)N-Acetylmuramyl-tetrapeptide  (periplasm)
   Genes: WP_081506842.1 or WP_081507060.1 or WP_081507295.1 or WP_081507551.1

7. Murein L,D-endopeptidase (murein3px3p) (periplasm)
   H2O + Two disacharide linked murein units, tripeptide crosslinked tripeptide (A2pm->A2pm) (middle of chain) => Two linked disacharide tripeptide murein units (uncrosslinked, middle of chain)  (periplasm)
   Genes: WP_008279499.1 or WP_008282827.1 or WP_081507075.1 or WP_081507807.1 or WP_081508550.1 or WP_087148906.1

8. Murein lytic transglycosylase (murein3p3p) (periplasm)
   Two linked disacharide tripeptide murein units (uncrosslinked, middle of chain) => 2 N-Acetyl-D-glucosamine(anhydrous)N-Acetylmuramyl-tripeptide  (periplasm)
   Genes: WP_081506842.1 or WP_081507060.1 or WP_081507295.1 or WP_081507551.1

9. N-Acetyl-D-glucosamine(anhydrous)N-Acetylmuramyl-tripeptide amidase (periplasm)
   N-Acetyl-D-glucosamine(anhydrous)N-Acetylmuramyl-tripeptide + H2O => L-alanine-D-glutamate-meso-2,6-diaminoheptanedioate + N-Acetyl-D-glucosamine(anhydrous)N-Acetylmuramic acid  (periplasm)
   Genes: WP_081506232.1 or WP_081507751.1

10. Tripeptide (LalaDgluMdap) transport via ABC system (periplasm)
   ATP [cytosol] + H2O [cytosol] + L-alanine-D-glutamate-meso-2,6-diaminoheptanedioate [periplasm] => L-alanine-D-glutamate-meso-2,6-diaminoheptanedioate [cytosol] + ADP [cytosol] + H+ [cytosol] + Phosphate [cytosol]

11. L-alanyl-gamma-D-glutamyl-meso-diaminopimelate hydrolase
   L-alanine-D-glutamate-meso-2,6-diaminoheptanedioate + H2O => Meso-2,6-Diaminoheptanedioate + L-alanine-D-glutamate  (cytosol)

12. L-alanyl-gamma-glutamate epimerase, EC 5.1.1.20
   L-alanine-D-glutamate <=> L-alanine-L-glutamate  (cytosol)
   Genes: WP_081507296.1

13. L-alanyl-gamma-L-glutamate peptidase, EC 3.4.13.18
   L-alanine-L-glutamate + H2O => L-Alanine + L-Glutamate  (cytosol)

14. Murein L,D-endopeptidase (murein5px3p) (periplasm)
   H2O + Two disacharide linked murein units, pentapeptide corsslinked tripeptide (A2pm->A2pm) (middle of chain) => Two linked disacharide pentapeptide and tripeptide murein units (uncrosslinked, middle of chain)  (periplasm)
   Genes: WP_008279499.1 or WP_008282827.1 or WP_081507075.1 or WP_081507807.1 or WP_081508550.1 or WP_087148906.1

15. Murein lytic transglycosylase (murein4p3p) (periplasm)
   Two linked disacharide tetrapeptide and tripeptide murein units (uncrosslinked, middle of chain) => N-Acetyl-D-glucosamine(anhydrous)N-Acetylmuramyl-tripeptide + N-Acetyl-D-glucosamine(anhydrous)N-Acetylmuramyl-tetrapeptide  (periplasm)
   Genes: WP_081506842.1 or WP_081507060.1 or WP_081507295.1 or WP_081507551.1

Genes: WP_081506232.1, WP_081507751.1, WP_081507296.1, WP_081507125.1, WP_081508272.1, WP_008279499.1, WP_008282827.1, WP_081507075.1, WP_081507807.1, WP_081508550.1, WP_087148906.1, WP_081506842.1, WP_081507060.1, WP_081507295.1, WP_081507551.1

Subsystem: Murein Recycling